MapMan bin: RNA processing > RNA modification > adenosine deamination > TAD2-TAD3 tRNA adenosine deaminase complex > component TAD3
Species: Capsicum annuum
Database: MapMan bin assignment (PLAZA 5.0)
Identifier: 16.5.1.2.2
Parent bin: RNA processing > RNA modification > adenosine deamination > TAD2-TAD3 tRNA adenosine deaminase complex

Genes assigned to this bin (2):
- CAN.G587.23
- CAN.G769.9
